L-histidine biosynthesis in Antarctobacter albus

Class: Amino-acid biosynthesis. Proteins placed by automatic annotation (unreviewed entries).

Sub-pathway: L-histidine from 5-phospho-alpha-D-ribose 1-diphosphate
Step 1 of 9: ATP phosphoribosyltransferase (EC 2.4.2.17). Genes: hisG (OA50_04022, A0A0B3RTY7)
  1-(5-phospho-beta-D-ribosyl)-ATP + diphosphate = 5-phospho-alpha-D-ribose 1-diphosphate + ATP [RHEA:18473]
Step 2 of 9: phosphoribosyl-ATP diphosphatase (EC 3.6.1.31). Genes: hisE_1 (OA50_03571, A0A0B3SNH5)
  1-(5-phospho-beta-D-ribosyl)-ATP + H2O = 1-(5-phospho-beta-D-ribosyl)-5'-AMP + diphosphate + H(+) [RHEA:22828]
Step 3 of 9: phosphoribosyl-AMP cyclohydrolase (EC 3.5.4.19); phosphoribosyl-ATP diphosphatase (EC 3.6.1.31). Genes: hisI (OA50_01456, A0A0B3STS9)
  1-(5-phospho-beta-D-ribosyl)-5'-AMP + H2O = 1-(5-phospho-beta-D-ribosyl)-5-[(5-phospho-beta-D-ribosylamino)methylideneamino]imidazole-4-carboxamide [RHEA:20049]
  1-(5-phospho-beta-D-ribosyl)-ATP + H2O = 1-(5-phospho-beta-D-ribosyl)-5'-AMP + diphosphate + H(+) [RHEA:22828]
Step 4 of 9: 1-(5-phosphoribosyl)-5-[(5-phosphoribosylamino)methylideneamino]imidazole-4-carboxamide isomerase (EC 5.3.1.16). Genes: hisA (OA50_03576, A0A0B3SNH9)
  1-(5-phospho-beta-D-ribosyl)-5-[(5-phospho-beta-D-ribosylamino)methylideneamino]imidazole-4-carboxamide = 5-[(5-phospho-1-deoxy-D-ribulos-1-ylimino)methylamino]-1-(5-phospho-beta-D-ribosyl)imidazole-4-carboxamide [RHEA:15469]
Step 5 of 9: imidazole glycerol-phosphate synthase (EC 4.3.2.10). Genes: hisF (OA50_03573, A0A0B3S5K8)
  5-[(5-phospho-1-deoxy-D-ribulos-1-ylimino)methylamino]-1-(5-phospho-beta-D-ribosyl)imidazole-4-carboxamide + L-glutamine = D-erythro-1-(imidazol-4-yl)glycerol 3-phosphate + 5-amino-1-(5-phospho-beta-D-ribosyl)imidazole-4-carboxamide + L-glutamate + H(+) [RHEA:24793]
Step 5 of 9: imidazole glycerol-phosphate synthase (EC 4.3.2.10); glutaminase (EC 3.5.1.2). Genes: hisH (OA50_03579, A0A0B3RV45)
  5-[(5-phospho-1-deoxy-D-ribulos-1-ylimino)methylamino]-1-(5-phospho-beta-D-ribosyl)imidazole-4-carboxamide + L-glutamine = D-erythro-1-(imidazol-4-yl)glycerol 3-phosphate + 5-amino-1-(5-phospho-beta-D-ribosyl)imidazole-4-carboxamide + L-glutamate + H(+) [RHEA:24793]
  L-glutamine + H2O = L-glutamate + NH4(+) [RHEA:15889]
Step 6 of 9: imidazoleglycerol-phosphate dehydratase (EC 4.2.1.19). Genes: hisB (OA50_03580, A0A0B3RZ11)
  D-erythro-1-(imidazol-4-yl)glycerol 3-phosphate = 3-(imidazol-4-yl)-2-oxopropyl phosphate + H2O [RHEA:11040]
Step 7 of 9: histidinol-phosphate transaminase (EC 2.6.1.9). Genes: hisC_2 (OA50_03795, A0A0B3RY06), hisC_1 (OA50_03028, A0A0B3S0S7)
  L-histidinol phosphate + 2-oxoglutarate = 3-(imidazol-4-yl)-2-oxopropyl phosphate + L-glutamate [RHEA:23744]
Step 9 of 9: histidinol dehydrogenase (EC 1.1.1.23). Genes: hisD_3 (OA50_01074, A0A0B3RU46)
  L-histidinol + 2 NAD(+) + H2O = L-histidine + 2 NADH + 3 H(+) [RHEA:20641]
